A0A8I6G8K6
Organism: Rattus norvegicus (translated from human by orthology)
Evidence: text mining, prediction, high-throughput screens or automatic expansion of pathway diagrams; not curated as such by hand
Identifier: A0A8I6G8K6

Text-mined or predicted regulation:
- Transcription factors without a cited paper, each regulates transcription of A0A8I6G8K6: Egr1, Esr1, Ets1, Gata3, Hnf4a, Mitf, Tfap2c [PAZAR, DoRothEA confidence D]